FMN biosynthesis in Alcanivorax sediminis

Class: Cofactor biosynthesis. Proteins placed by automatic annotation (unreviewed entries).

Sub-pathway: FMN from riboflavin (ATP route)
Step 1 of 1: riboflavin kinase (EC 2.7.1.26); FAD synthase (EC 2.7.7.2). Genes: ribF (GFN93_16395, A0A6N7LZG7)
  riboflavin + ATP = FMN + ADP + H(+) [RHEA:14357]
  FMN + ATP + H(+) = FAD + diphosphate [RHEA:17237]
